Thiamine metabolism in Collinsella aerofaciens ERR2230145
Subsystem of AGORA2 Collinsella aerofaciens ERR2230145, a genome-scale metabolic model of Collinsella aerofaciens ERR2230145, version 2.01. It holds 8 reactions and 7 genes.

- 5-amino-1-(5-phospho-D-ribosyl)imidazole + H2O => 4-Amino-5-hydroxymethyl-2-methylpyrimidine + glycolaldehyde + 0.5 O2 + phosphate in the cytosol. 4-amino-5-hydroxymethyl-2-methylpyrimidine synthetase, encoded by ERR2230145.contigs.RAST.CDS.927.
- 4-Amino-5-hydroxymethyl-2-methylpyrimidine + ATP => 4-Amino-2-methyl-5-phosphomethylpyrimidine + ADP + H+ in the cytosol. hydroxymethylpyrimidine kinase (ATP) (EC 2.7.1.49), encoded by ERR2230145.contigs.RAST.CDS.926.
- 4-Amino-2-methyl-5-phosphomethylpyrimidine + ATP => 2-Methyl-4-amino-5-hydroxymethylpyrimidine diphosphate + ADP in the cytosol. phosphomethylpyrimidine kinase (EC 2.7.4.7), encoded by ERR2230145.contigs.RAST.CDS.926.
- 2-Methyl-4-amino-5-hydroxymethylpyrimidine diphosphate + 4-Methyl-5-(2-phosphoethyl)-thiazole + H+ => Diphosphate + Thiamin monophosphate in the cytosol. thiamine-phosphate diphosphorylase (EC 2.5.1.3), encoded by ERR2230145.contigs.RAST.CDS.580.
- 5-amino-1-(5-phospho-D-ribosyl)imidazole + H2O + NAD+ => 4-Amino-2-methyl-5-phosphomethylpyrimidine + 2 Formate + 3 H+ + NADH in the cytosol. 4-amino-2-methyl-5-phosphomethylpyrimidine synthetase, no gene assigned.
- 4-Methyl-5-(2-hydroxyethyl)-thiazole + ATP => 4-Methyl-5-(2-phosphoethyl)-thiazole + ADP + H+ in the cytosol. hydroxyethylthiazole kinase (EC 2.7.1.50), encoded by ERR2230145.contigs.RAST.CDS.578.
- ATP + L-cysteine + 1-deoxy-D-xylulose 5-phosphate + L-tyrosine => 4-Hydroxy-benzyl alcohol + 4-Methyl-5-(2-phosphoethyl)-thiazole + L-alanine + AMP + CO2 + H2O + H+ + Diphosphate in the cytosol. thiazole phosphate synthesis, encoded by (ERR2230145.contigs.RAST.CDS.960 or ERR2230145.contigs.RAST.CDS.1321) and unknown genes.
- ATP + Thiamin => AMP + H+ + Thiamine diphosphate in the cytosol. Thiamin Pyrophosphokinase (Ec 2.7.6.2), encoded by ERR2230145.contigs.RAST.CDS.1999.

Genes: ERR2230145.contigs.RAST.CDS.927, ERR2230145.contigs.RAST.CDS.578, ERR2230145.contigs.RAST.CDS.926, ERR2230145.contigs.RAST.CDS.960, ERR2230145.contigs.RAST.CDS.1321, ERR2230145.contigs.RAST.CDS.1999, ERR2230145.contigs.RAST.CDS.580